Pentose and glucuronate interconversions - Leguminivora glycinivorella (soybean pod borer)
KEGG pathway lgly00040
Organism: Leguminivora glycinivorella (soybean pod borer) (Eukaryotes > Animals > Insects > Lepidoptera)
Projected from a reference pathway through KEGG orthologs, so not all of it need apply to this organism.
Class: Metabolism > Carbohydrate metabolism

Glucuronate pathway (uronate pathway) (module M00014, partly present)
1) UDP-glucose <=> UDP-glucuronate. Reaction R00286. No gene is listed for this step.
2) UDP-glucuronate <=> beta-D-Glucuronoside. UDP-glucuronate + ROH <=> UDP + beta-D-Glucuronoside (R01383, EC 2.4.1.17). Catalysed by glucuronosyltransferase: 125225916, 125227612, 125227742, 125228846, 125230002, 125230261, 125230367, 125230437, 125230644, UGT46A2 (125231511), 125231777, 125231781, 125231959, 125233103, 125233464, 125233546, UGT44A1 (125235337), 125235392, 125235577, 125238939, 125238979, 125239780, 125239911, 125240528, 125240633, 125242064.
3) beta-D-Glucuronoside => D-Glucuronate. H2O + beta-D-Glucuronoside <=> D-Glucuronate + Alcohol (R01478, EC 3.2.1.31). Catalysed by beta-glucuronidase: 125230539.
4) D-Glucuronate <=> L-Gulonate. L-Gulonate + NADP+ <=> D-Glucuronate + NADPH + H+ (R01481, EC 1.1.1.2). Catalysed by alcohol dehydrogenase (NADP+): 125232394.
5) L-Gulonate <=> 3-Dehydro-L-gulonate. L-Gulonate + NAD+ <=> 3-Dehydro-L-gulonate + NADH + H+ (R02640, EC 1.1.1.45). Catalysed by L-gulonate 3-dehydrogenase: Had1 (125226122).
6) 3-Dehydro-L-gulonate <=> L-Xylulose. 3-Dehydro-L-gulonate <=> L-Xylulose + CO2 (R01905, EC 4.1.1.34). Catalysed by dehydro-L-gulonate decarboxylase: 125228377.
7) L-Xylulose <=> Xylitol. Reaction R01904. No gene is listed for this step.
8) Xylitol <=> D-Xylulose. Xylitol + NAD+ <=> D-Xylulose + NADH + H+ (R01896, EC 1.1.1.14). Catalysed by L-iditol 2-dehydrogenase: Sodh2 (125234135), 125234136.
9) D-Xylulose <=> D-Xylulose 5-phosphate. ATP + D-Xylulose <=> ADP + D-Xylulose 5-phosphate (R01639, EC 2.7.1.17). Catalysed by xylulokinase: 125234882.

Further reactions
  D-Glucose 1-phosphate => UDP-glucose. UTP + D-Glucose 1-phosphate <=> Diphosphate + UDP-glucose (R00289, EC 2.7.7.9). Catalysed by UTP--glucose-1-phosphate uridylyltransferase: UGP (125232123).
  Xylitol <=> D-Xylose. Xylitol + NADP+ <=> D-Xylose + NADPH + H+ (R01431, EC 1.1.1.21). Catalysed by aldehyde reductase: 125239863.
  D-Xylose => D-Xylonolactone. D-Xylose + NADP+ <=> D-Xylonolactone + NADPH + H+ (R01430, EC 1.1.1.179). Catalysed by dihydrodiol dehydrogenase / D-xylose 1-dehydrogenase (NADP): 125225755, 125235956.
  D-Xylose <=> D-Xylulose (R01432, EC 5.3.1.5). Catalysed by xylose isomerase: 125231789.
  D-Ribulose 5-phosphate <=> D-Xylulose 5-phosphate (R01529, EC 5.1.3.1). Catalysed by ribulose-phosphate 3-epimerase: Rpe (125242652).
  D-Ribulose <=> D-Ribulose 5-phosphate. ATP + D-Ribulose <=> ADP + D-Ribulose 5-phosphate (R01526, EC 2.7.1.47). Catalysed by D-ribulokinase: 125228187.
  L-Arabitol <=> L-Arabinose. L-Arabitol + NAD+ <=> L-Arabinose + NADH + H+ (R01758, EC 1.1.1.21). Catalysed by aldehyde reductase: 125239863.
  L-Arabitol <=> L-Arabinose. L-Arabitol + NADP+ <=> L-Arabinose + NADPH + H+ (R01759, EC 1.1.1.21). Catalysed by aldehyde reductase: 125239863.
  D-Arabitol <=> D-Xylulose. D-Arabitol + NADP+ <=> D-Xylulose + NADPH + H+ (R07143, EC 1.1.1.287). Catalysed by D-arabinitol dehydrogenase (NADP+): 125230619, 125240306.
  D-Arabitol <=> D-Ribulose. D-Arabitol + NADP+ <=> D-Ribulose + NADPH + H+ (R07144, EC 1.1.1.287). Catalysed by D-arabinitol dehydrogenase (NADP+): 125230619, 125240306.
